Glycolysis in Salarchaeum japonicum JCM 16327

Genome GCF_020614395.1 (Euryarchaeota); 9 of 18 orthologous groups present.

- Pgi, Glucose-6-phosphate isomerase (COG0166; EC 5.3.1.9): LI334_RS02295 (WP_227261558.1, 425 aa)
- RbsK, 6-phosphofructokinase, ribokinase family (COG0524; EC 2.7.1.11): LI334_RS03520 (WP_227261794.1, 300 aa), LI334_RS09340 (WP_227260419.1, 338 aa)
- FbaB, Fructose bisphosphate aldolase, class IA (COG1830; EC 4.1.2.13): LI334_RS09620 (WP_227260526.1, 262 aa), LI334_RS10295 (WP_227260739.1, 261 aa)
- TpiA, Triosephosphate isomerase (COG0149; EC 5.3.1.1): LI334_RS08220 (WP_227260028.1, 213 aa)
- GapA, Glyceraldehyde-3-phosphate dehydrogenase (COG0057; EC 1.2.1.12): LI334_RS11535 (WP_227260976.1, 335 aa)
- Pgk, 3-phosphoglycerate kinase (COG0126; EC 2.7.2.3): LI334_RS08945 (WP_227260272.1, 400 aa)
- GpmI, Phosphoglycerate mutase, BPG-independent (COG0696; EC 5.4.2.12): LI334_RS03660 (WP_227261821.1, 501 aa)
- Eno, Enolase (COG0148; EC 4.2.1.11): LI334_RS08675 (WP_227260185.1, 401 aa)
- PykF, Pyruvate kinase (COG0469; EC 2.7.1.40): LI334_RS10210 (WP_227260722.1, 577 aa)
Not found in this genome: Glk (COG0837), Hxk (COG5026), OxdD (COG2140), PfkA (COG0205), Pfk2 (COG4809), Fba (COG0191), Fba1 (COG3588), GpmA (COG0588), ApgM (COG3635)
